Glycine biosynthesis in Pseudothauera lacus

Class: Amino-acid biosynthesis. Proteins placed by automatic annotation (unreviewed entries).

Sub-pathway: glycine from L-serine
Step 1 of 1: glycine hydroxymethyltransferase (EC 2.1.2.1). Genes: glyA (C8261_11175, A0A2T4IED4)
  (6R)-5,10-methylene-5,6,7,8-tetrahydrofolate + glycine + H2O = (6S)-5,6,7,8-tetrahydrofolate + L-serine [RHEA:15481]
